Organism: Xenopus tropicalis

Inferred computationally, by protein orthology, from the curated human pathway; names of forms and residue numbers follow that pathway's proteins.

Steps in order:

1. Activation of Lck
Reaction: Antigen-bearing MHC Class II : TCR complex:CD4:Lck [plasma membrane] + ATP [cytosol] -> ADP [cytosol] + Antigen-bearing MHC Class II :TCR complex:CD4: Lck phosphorylated at Tyr394 [plasma membrane]
Enzyme or catalyst: Antigen-bearing MHC Class II : TCR complex:CD4:Lck [plasma membrane], protein tyrosine kinase activity (active unit: LCK) (EC 2.7.10.2)
Where:
  Antigen-bearing MHC Class II : TCR complex:CD4:Lck = complex of CD4, MHC Class II bearing antigen peptide, T-cell receptor complex, LCK
  MHC Class II bearing antigen peptide = complex of MHC class II alpha/beta dimer, MHC class II epitopes
  MHC class II alpha/beta dimer = complex of mhc2-dab(30-258), mhc2-daa(29-260)
  T-cell receptor complex = complex of T-cell receptor, CD3 epsilon delta, CD3 epsilon gamma, 2 CD247-1
  T-cell receptor = complex of Ghost homologue of TCR chain alpha, Homologues of TRBC1
  Homologues of TRBC1 = any of LOC101734363, LOC101734362, LOC101730465, LOC100493192
  CD3 epsilon delta = complex of cd3g, CD3E
  CD3 epsilon gamma = complex of CD3G, CD3E
  Antigen-bearing MHC Class II :TCR complex:CD4: Lck phosphorylated at Tyr394 = complex of p-Y394-LCK (lck), CD4, MHC Class II bearing antigen peptide, T-cell receptor complex
  p-Y394-LCK (lck): with O4'-phospho-L-tyrosine at 394
References, PMID: 11827988, 15489916
Leads to: step 2

2. Phosphorylation of ITAM motifs in CD3 complexes
Reaction: Antigen-bearing MHC Class II :TCR complex:CD4: Lck phosphorylated at Tyr394 [plasma membrane] + 20 ATP [cytosol] -> 20 ADP [cytosol] + Antigen-bearing MHC Class II: TCR with phosphorylated ITAMs:CD4 [plasma membrane]
Enzyme or catalyst: Antigen-bearing MHC Class II :TCR complex:CD4: Lck phosphorylated at Tyr394 [plasma membrane], protein tyrosine kinase activity (active unit: p-Y394-LCK (lck)) (EC 2.7.10.2)
Where:
  Antigen-bearing MHC Class II: TCR with phosphorylated ITAMs:CD4 = complex of p-Y394-LCK (lck), T-cell receptor complex with phosphorylated ITAMs, CD4, MHC Class II bearing antigen peptide
  T-cell receptor complex with phosphorylated ITAMs = complex of T-cell receptor, p-6Y-CD247 dimer, CD3 epsilon: CD3 delta with phosphorylated ITAMs, CD3 epsilon: CD3 gamma with phosphorylated ITAM
  p-6Y-CD247 dimer = complex of 2 p-6Y-CD247
  p-6Y-CD247: with O4'-phospho-L-tyrosine at 72, O4'-phospho-L-tyrosine at 83, O4'-phospho-L-tyrosine at 111, O4'-phospho-L-tyrosine at 123, O4'-phospho-L-tyrosine at 142, O4'-phospho-L-tyrosine at 153
  CD3 epsilon: CD3 delta with phosphorylated ITAMs = complex of phospho-cd3g(22-171) {O4'-phospho-L-tyrosine at 149, O4'-phospho-L-tyrosine at 160}, phospho-cd3e
  phospho-cd3e: with O4'-phospho-L-tyrosine at 188, O4'-phospho-L-tyrosine at 199
  CD3 epsilon: CD3 gamma with phosphorylated ITAM = complex of phospho-cd3g(23-182) {O4'-phospho-L-tyrosine at 160, O4'-phospho-L-tyrosine at 171}, phospho-cd3e
References, PMID: 15084594, 16364187
Leads on, in another pathway, to: Dephosphorylation of CD3-zeta by PD-1 bound phosphatases; Recruitment of ZAP-70 to phosphorylated ITAMs

3. Interaction of Csk with PAG
Reaction: phospho-pag1 [plasma membrane] + CSK [cytosol] -> Csk:p-PAG [plasma membrane]
Where:
  phospho-pag1: with O4'-phospho-L-tyrosine at 317
  Csk:p-PAG = complex of phospho-pag1, CSK
References, PMID: 11827988, 10790433, 12938237
Leads to: step 4

4. Inactivation of Lck by Csk
Reaction: Antigen-bearing MHC Class II : TCR complex:CD4:Lck [plasma membrane] + ATP [cytosol] -> ADP [cytosol] + Antigen-bearing MHC Class II : TCR complex:CD4:p-Lck(Y505) [plasma membrane]
Enzyme or catalyst: Csk:p-PAG [plasma membrane], protein tyrosine kinase activity (active unit: CSK) (EC 2.7.10.2)
Where:
  Antigen-bearing MHC Class II : TCR complex:CD4:p-Lck(Y505) = complex of CD4, MHC Class II bearing antigen peptide, p-Y505-LCK (lck), T-cell receptor complex
  p-Y505-LCK (lck): with O4'-phospho-L-tyrosine at 505
References, PMID: 15489910, 15489916

Members (13): A0A803K8J4, LOC100493192, LOC101730465, LOC101734362, LOC101734363, cd247, cd3e, cd3g, csk, lck, mhc2-daa, mhc2-dab, pag1

Pathway: Phosphorylation of CD3 and TCR zeta chains
Reactome R-XTR-202427

Parent pathway: TCR signaling

References, PMID: 10375551